A KEGG organism pathway
Organism: Poecilia formosa (Amazon molly) (Eukaryotes > Animals > Fishes > other Teleostei)
The steps and any description are KEGG's general ones. This genome's genes are matched to them by orthology.

## Reactions
- Ammonia => Carbamoyl phosphate. 2 ATP + Ammonia + CO2 + H2O <=> 2 ADP + Orthophosphate + Carbamoyl phosphate (R00149, EC 6.3.4.16). Catalysed by carbamoyl-phosphate synthase (ammonia): cps1 (103141450).
- Ammonia => L-Glutamine. ATP + L-Glutamate + Ammonia <=> ADP + Orthophosphate + L-Glutamine (R00253, EC 6.3.1.2). Catalysed by glutamine synthetase: glulb (103139834), 103143039, 103155549, 103155550.
- L-Glutamate <=> Ammonia. L-Glutamate + NAD+ + H2O <=> 2-Oxoglutarate + Ammonia + NADH + H+ (R00243, EC 1.4.1.3). Catalysed by glutamate dehydrogenase (NAD(P)+): glud1b (103145136), glud1 (103155336).
- L-Glutamate <=> Ammonia. L-Glutamate + NADP+ + H2O <=> 2-Oxoglutarate + Ammonia + NADPH + H+ (R00248, EC 1.4.1.3). Catalysed by glutamate dehydrogenase (NAD(P)+): glud1b, glud1.
- CO2 => HCO3-. HCO3- + H+ <=> CO2 + H2O (R10092, EC 4.2.1.1). Catalysed by carbonic anhydrase: ca12 (103132592), ca5a (103138840), ca7 (103139354), ca14 (103140770), ca8 (103146985), car15 (103148882), ca6 (103151086); carbonic anhydrase 2: 103131821, 103140569; carbonic anhydrase 4: ca4a (103133840), ca4c (103141915), ca4b (103148524), 103156833, 103156834.

Name of this pathway: Nitrogen metabolism - Poecilia formosa (Amazon molly)
KEGG pathway pfor00910
Class: Metabolism > Energy metabolism

The biological process of the nitrogen cycle is a complex interplay among different microorganisms catalyzing different reactions, where nitrogen is found in various oxidation states ranging from +5 in nitrate to -3 in ammonia. The core nitrogen cycle involves four reduction pathways and two oxidation pathways. Nitrogen fixation is the process of reducing atmospheric molecular nitrogen to ammonia, a biologically useful reduced form incorporated into amino acids and other vital compounds. The ability of fixing atmospheric nitrogen by the nitrogenase enzyme complex is present in restricted prokaryotes (diazotrophs). The other reduction pathways are assimilatory nitrate reduction and dissimilatory nitrate reduction both for conversion to ammonia, and denitrification. Denitrification is a respiration in which nitrate or nitrite is reduced as a terminal electron acceptor under low oxygen or anoxic conditions, producing gaseous nitrogen compounds (N2, NO and N2O) to the atmosphere. The two oxidation pathways are nitrification and anaerobic ammonium oxidation (anammox). Nitrification is the oxidation of ammonia (NH3) with oxygen into nitrite followed by the oxidation of nitrite into nitrate. The first step is performed by ammonia-oxidizing microorganisms (e.g., Nitrosomonas and Nitrosococcus) and the second step by nitrite-oxidizing microorganisms (e.g., Nitrobacter). Anammox is a biochemical process of oxidizing ammonium (NH4+) into dinitrogen gas (N2) using nitrite as an electron acceptor. It occurs in the anammoxosome, a membrane bound compartment inside the cytoplasm, of anammox bacteria (e.g., Planctomycetes).
